L-lysine biosynthesis via DAP pathway in Streptomyces lincolnensis

Class: Amino-acid biosynthesis. Proteins placed by automatic annotation (unreviewed entries).

Sub-pathway: (S)-tetrahydrodipicolinate from L-aspartate
Step 1 of 4: aspartate kinase (EC 2.7.2.4). Genes: SLINC_4643 (A0A1B1MED4), SLINC_5462 (A0A1B1MGD8)
  L-aspartate + ATP = 4-phospho-L-aspartate + ADP [RHEA:23776]
Step 2 of 4: aspartate-semialdehyde dehydrogenase (EC 1.2.1.11). Genes: asd (SLINC_3064, A0A1B1M9H8), asd (SLINC_4645, A0A1B1ME15)
  L-aspartate 4-semialdehyde + phosphate + NADP(+) = 4-phospho-L-aspartate + NADPH + H(+) [RHEA:24284]
Step 3 of 4: 4-hydroxy-tetrahydrodipicolinate synthase (EC 4.3.3.7). Genes: dapA (SLINC_2207, A0A1B1M720), dapA (SLINC_6155, A0A1B1MIG3)
  L-aspartate 4-semialdehyde + pyruvate = (2S,4S)-4-hydroxy-2,3,4,5-tetrahydrodipicolinate + H2O + H(+) [RHEA:34171]
Step 4 of 4: 4-hydroxy-tetrahydrodipicolinate reductase (EC 1.17.1.8). Genes: dapB (SLINC_6150, A0A1B1MIH7)
  (S)-2,3,4,5-tetrahydrodipicolinate + NADP(+) + H2O = (2S,4S)-4-hydroxy-2,3,4,5-tetrahydrodipicolinate + NADPH + H(+) [RHEA:35331]
  (S)-2,3,4,5-tetrahydrodipicolinate + NAD(+) + H2O = (2S,4S)-4-hydroxy-2,3,4,5-tetrahydrodipicolinate + NADH + H(+) [RHEA:35323]

Sub-pathway: LL-2,6-diaminopimelate from (S)-tetrahydrodipicolinate (succinylase route)
Step 1 of 3: 2,3,4,5-tetrahydropyridine-2,6-dicarboxylate N-succinyltransferase (EC 2.3.1.117). Genes: dapD (SLINC_2211, A0A1B1M717)
  (S)-2,3,4,5-tetrahydrodipicolinate + succinyl-CoA + H2O = (S)-2-succinylamino-6-oxoheptanedioate + CoA [RHEA:17325]

Sub-pathway: DL-2,6-diaminopimelate from LL-2,6-diaminopimelate
Step 1 of 1: diaminopimelate epimerase (EC 5.1.1.7). Genes: dapF (SLINC_6203, A0A1B1MIS4)
  (2S,6S)-2,6-diaminopimelate = meso-2,6-diaminopimelate [RHEA:15393]

Sub-pathway: L-lysine from DL-2,6-diaminopimelate
Step 1 of 1: diaminopimelate decarboxylase (EC 4.1.1.20). Genes: lysA (SLINC_5743, A0A1B1MHG2)
  meso-2,6-diaminopimelate + H(+) = L-lysine + CO2 [RHEA:15101]
